APBA1
Organism: Homo sapiens
Evidence: text mining, prediction, high-throughput screens or automatic expansion of pathway diagrams; not curated as such by hand
Identifier: Q02410
Protein name: Amyloid-beta A4 precursor protein-binding family A member 1

Text-mined or predicted regulation:
- Transcription factors without a cited paper, each regulates transcription of APBA1: CEBPA, CTCF, E2F4, EGR1, ETS1, FOXA1, FOXP1, GATA2, HNF4A, MITF, RUNX1, SOX2, STAT1, TFAP2C [PAZAR, DoRothEA confidence D]; E2F1 [HOCOMOCO, PAZAR, DoRothEA confidence C]